AGORA2 Mobilicoccus massiliensis DSM 29065: Nitrogen metabolism
Organism: Mobilicoccus massiliensis DSM 29065
4 reactions and 3 genes.
Reactions are grouped by the subsystem they have in other AGORA2 strains.

reaction | equation | compartment | EC | gene rule | PMID
CYNTCNL: Cyanate C-N-lyase | Cyanate + H+ + Bicarbonate <=> Carbamate + CO2 | cytoplasm | - | BN1197_RS05530 | -
N2OO: Nitrous-oxide:(acceptor) oxidoreductase (NO-forming) | Menaquinol 8 [cytoplasm] + 2 Nitric oxide [extracellular] <=> H2O [extracellular] + Menaquinone 8 [cytoplasm] + Nitrous oxide [extracellular] | several | 1.7.2.5 | BN1197_RS00305 | -
NODOx: nitric oxide dioxygenase | NADH + 2 Nitric oxide + 2 O2 => H+ + NAD+ + 2 Nitrate | cytoplasm | 1.14.12.17 | BN1197_RS05230 | -
NODOy: nitric oxide dioxygenase | NADPH + 2 Nitric oxide + 2 O2 => H+ + NADP+ + 2 Nitrate | cytoplasm | 1.14.12.17 | BN1197_RS05230 | -